AMP biosynthesis via salvage pathway in Vibrio celticus

Class: Purine metabolism. Proteins placed by automatic annotation (unreviewed entries).

Sub-pathway: AMP from ADP
Step 1 of 1: adenylate kinase (EC 2.7.4.3). Genes: adk (VCE7224_01206, A0A1C3JBE4)
  AMP + ATP = 2 ADP [RHEA:12973]

Sub-pathway: AMP from adenine
Step 1 of 1: adenine phosphoribosyltransferase (EC 2.4.2.7). Genes: apt (VCE7224_00826, A0A1C3JAA4)
  AMP + diphosphate = 5-phospho-alpha-D-ribose 1-diphosphate + adenine [RHEA:16609]
